Organism: Glycine max
Source: MapMan bin assignment (MapMan store resource 533)

Genes assigned to this bin (6):
LOC100817242, LOC100808918, LOC100795122, LOC100794137, LOC100783292, LOC100776240

MapMan bin: Cell wall organisation > cutin and suberin > cuticular lipid formation > monoacylglyceryl ester monomer biosynthesis > cutin sn-glycerol-3-phosphate acyltransferase
Identifier: 21.9.1.5.1
Parent bin: Cell wall organisation > cutin and suberin > cuticular lipid formation > monoacylglyceryl ester monomer biosynthesis
